Glycolysis in Aequorivita ciconiae

Class: Carbohydrate degradation. Proteins placed by automatic annotation (unreviewed entries).

Sub-pathway: D-glyceraldehyde 3-phosphate and glycerone phosphate from D-glucose
Step 2 of 4: glucose-6-phosphate isomerase (EC 5.3.1.9). Genes: pgi (EI546_15820, A0A410G735)
  alpha-D-glucose 6-phosphate = beta-D-fructose 6-phosphate [RHEA:11816]
Step 3 of 4: 6-phosphofructokinase (EC 2.7.1.11). Genes: pfkA (EI546_15115, A0A410G713)
  beta-D-fructose 6-phosphate + ATP = beta-D-fructose 1,6-bisphosphate + ADP + H(+) [RHEA:16109]
Step 4 of 4: fructose-bisphosphate aldolase (EC 4.1.2.13). Genes: EI546_14490 (A0A410G6K5), EI546_15765 (A0A410G742)
  beta-D-fructose 1,6-bisphosphate = D-glyceraldehyde 3-phosphate + dihydroxyacetone phosphate [RHEA:14729]

Sub-pathway: D-glyceraldehyde 3-phosphate from glycerone phosphate
Step 1 of 1: triose-phosphate isomerase (EC 5.3.1.1). Genes: tpiA (EI546_00550, A0A410FZB1)
  D-glyceraldehyde 3-phosphate = dihydroxyacetone phosphate [RHEA:18585]

Sub-pathway: pyruvate from D-glyceraldehyde 3-phosphate
Step 2 of 5: phosphoglycerate kinase (EC 2.7.2.3). Genes: pgk (EI546_10970, A0A410G4P0)
  (2R)-3-phosphoglycerate + ATP = (2R)-3-phospho-glyceroyl phosphate + ADP [RHEA:14801]
Step 3 of 5: phosphoglycerate mutase (2,3-diphosphoglycerate-dependent) (EC 5.4.2.11); phosphoglycerate mutase (2,3-diphosphoglycerate-independent) (EC 5.4.2.12). Genes: gpmI (EI546_05215, A0A410G1L3)
  (2R)-2-phosphoglycerate = (2R)-3-phosphoglycerate [RHEA:15901]
Step 4 of 5: phosphopyruvate hydratase (EC 4.2.1.11). Genes: eno (EI546_07325, A0A410G2R3)
  (2R)-2-phosphoglycerate = phosphoenolpyruvate + H2O [RHEA:10164]
Step 5 of 5: pyruvate kinase (EC 2.7.1.40). Genes: pyk (EI546_12130, A0A410G598)
  pyruvate + ATP = phosphoenolpyruvate + ADP + H(+) [RHEA:18157]
